Pathway: Naphthalene degradation - Candidatus Nitrospira kreftii
KEGG pathway nkf00626
Organism: Candidatus Nitrospira kreftii (Prokaryotes > Bacteria > Nitrospirota > Nitrospira)
Derived from the reference map by orthology, which does not show that the pathway is active here.
Class: Metabolism > Xenobiotics biodegradation and metabolism

## Reactions
- 1-Hydroxymethylnaphthalene => 1-Naphthaldehyde. 1-Hydroxymethylnaphthalene + NAD+ <=> 1-Naphthaldehyde + NADH + H+ (R06917, EC 1.1.1.1). Catalysed by alcohol dehydrogenase, propanol-preferring: Nkreftii_000824.
- (2-Naphthyl)methanol => 2-Naphthaldehyde. (2-Naphthyl)methanol + NAD+ <=> 2-Naphthaldehyde + NADH + H+ (R06927, EC 1.1.1.1). Catalysed by alcohol dehydrogenase, propanol-preferring: Nkreftii_000824.
